Vitamin E biosynthesis

Organism: Medicago truncatula
Source: Plant Reactome R-MTR-1119287; GO: vitamin E biosynthetic process (GO:0010189)

Inferred computationally, by protein orthology, from the curated rice pathway; names of forms and residue numbers follow that pathway's proteins.

Part of: Cofactor biosyntheses

Steps (the source gives no order):

1. Conversion of HPP to HGTA
Reaction: HPP + O2 -> CO2 + HGTA
Takes place in: cytosol
Catalyst: Homologues of 4-hydroxylphenyl pyruvate dehydrogenase/glyoxalase family protein, 4-hydroxyphenylpyruvate dioxygenase activity (EC 1.13.11.27)
Where:
  HPP = 3-(4-hydroxyphenyl)pyruvate
  HGTA = homogentisate
  Homologues of 4-hydroxylphenyl pyruvate dehydrogenase/glyoxalase family protein = any of LOC25482149, HPD, gene33231, LOC11433008
Follows, from another pathway: Tyrosine aminotransferase (in tyrosine degradation I)
Leads on, in another pathway, to: Homogentisate 1,2-dioxygenase (in tyrosine degradation I)

2. Conversion of MPBQ to DMPBQ
Reaction: 2-methyl-6-phytyl-1,4-benzoquinone + AdoMet -> 2,3-dimethyl-6-phytyl-1,4-benzoquinone + AdoHcy
Takes place in: chloroplast stroma
Catalyst: Homologues of MPBQ methyltransferase [chloroplast inner membrane], methyltransferase activity (EC 2.1.1)
Where:
  2-methyl-6-phytyl-1,4-benzoquinone = (R,R)-2-methyl-6-phytylhydroquinone
  AdoMet = S-adenosyl-L-methionine zwitterion
  2,3-dimethyl-6-phytyl-1,4-benzoquinone = (R,R)-2,3-dimethyl-6-phytylhydroquinone
  AdoHcy = S-adenosyl-L-homocysteine zwitterion
  Homologues of MPBQ methyltransferase = any of LOC25484476, LOC11429739

3. Conversion of gamma-tocopherol to alpha-tocopherol
Reaction: AdoMet + gamma-tocopherol -> AdoHcy + alpha-tocopherol
Takes place in: chloroplast stroma
Where:
  alpha-tocopherol = (R,R,R)-alpha-tocopherol

4. Conversion of delta-tocopherol to beta-tocopherol
Reaction: delta-tocopherol + AdoMet -> beta-tocopherol + AdoHcy
Takes place in: chloroplast stroma
Catalyst: Homologues of delta-tocopherol methyltransferase, tocopherol C-methyltransferase activity (EC 2.1.1.95)
Where:
  Homologues of delta-tocopherol methyltransferase = any of LOC25491852, LOC25481971

Members (8): HPD, LOC11429739, LOC11433008, LOC25481971, LOC25482149, LOC25484476, LOC25491852, gene33231